Lipid metabolism > fatty acid biosynthesis > mitochondrial fatty acid synthase (mtFAS) system > malonyl-CoA:ACP transacylase (MCAT)
Musa acuminata, MapMan bin assignment (PLAZA 5.0)

Identifier: 5.1.5.4
Parent bin: Lipid metabolism > fatty acid biosynthesis > mitochondrial fatty acid synthase (mtFAS) system

Genes assigned to this bin (1):
- Ma09_g04530
